Organism: Carica papaya
Source: MapMan bin assignment (PLAZA 5.0)

Condensin I/II complex (2):
Cpa.g.sc3.331, Cpa.g.sc140.54

Condensin I complex (3):
Cpa.g.sc116.71, Cpa.g.sc5.207, Cpa.g.sc87.104

Condensin II complex (4):
Cpa.g.sc16.181, Cpa.g.sc50.164, Cpa.g.sc6.25, Cpa.g.sc6.26

MapMan bin: Cell cycle organisation > mitosis and meiosis > chromatin condensation
Identifier: 13.3.1
Parent bin: Cell cycle organisation > mitosis and meiosis
Child terms with annotated genes: Cell cycle organisation > mitosis and meiosis > chromatin condensation > condensin I/II complex (2); Cell cycle organisation > mitosis and meiosis > chromatin condensation > condensin I complex (3); Cell cycle organisation > mitosis and meiosis > chromatin condensation > condensin II complex (4)
